A KEGG organism pathway
Organism: Methylotenera versatilis (Prokaryotes > Bacteria > Betaproteobacteria > Methylotenera)
Genes are placed on KEGG's reference pathway by orthology. The organism may not use every step.

Reaction sequence 1
1. L-Glutamate => N-Acetyl-L-glutamate. Acetyl-CoA + L-Glutamate <=> CoA + N-Acetyl-L-glutamate (R00259, EC 2.3.1.1). Catalysed by glutamate N-acetyltransferase / amino-acid N-acetyltransferase: M301_0520; amino-acid N-acetyltransferase: M301_2407.
2. N-Acetyl-L-glutamate => N-Acetyl-L-glutamate 5-phosphate. ATP + N-Acetyl-L-glutamate <=> ADP + N-Acetyl-L-glutamate 5-phosphate (R02649, EC 2.7.2.8). Catalysed by acetylglutamate kinase: M301_2408.
3. N-Acetyl-L-glutamate 5-phosphate => N-Acetyl-L-glutamate 5-semialdehyde. N-Acetyl-L-glutamate 5-semialdehyde + Orthophosphate + NADP+ <=> N-Acetyl-L-glutamate 5-phosphate + NADPH + H+ (R03443, EC 1.2.1.38). Catalysed by N-acetyl-gamma-glutamyl-phosphate reductase: M301_0094.
4. N-Acetyl-L-glutamate 5-semialdehyde => N-Acetylornithine. N-Acetylornithine + 2-Oxoglutarate <=> N-Acetyl-L-glutamate 5-semialdehyde + L-Glutamate (R02283, EC 2.6.1.11). Catalysed by acetylornithine/N-succinyldiaminopimelate aminotransferase: M301_0892.
5. N-Acetylornithine <=> L-Ornithine. N-Acetylornithine + L-Glutamate <=> L-Ornithine + N-Acetyl-L-glutamate (R02282, EC 2.3.1.35). Catalysed by glutamate N-acetyltransferase / amino-acid N-acetyltransferase: M301_0520.

Reaction sequence 2
1. Carbamoyl phosphate + L-Ornithine => L-Citrulline. Carbamoyl phosphate + L-Ornithine <=> Orthophosphate + L-Citrulline (R01398, EC 2.1.3.3). Catalysed by ornithine carbamoyltransferase: M301_0893.
2. L-Citrulline + L-Aspartate => N-(L-Arginino)succinate. ATP + L-Citrulline + L-Aspartate <=> AMP + Diphosphate + N-(L-Arginino)succinate (R01954, EC 6.3.4.5). Catalysed by argininosuccinate synthase: M301_0895.
3. N-(L-Arginino)succinate => L-Arginine + Fumarate. N-(L-Arginino)succinate <=> Fumarate + L-Arginine (R01086, EC 4.3.2.1). Catalysed by argininosuccinate lyase: M301_0076.

Reaction sequence 3 (genes listed for only part of it)
1. Ammonia => L-Glutamine. ATP + L-Glutamate + Ammonia <=> ADP + Orthophosphate + L-Glutamine (R00253, EC 6.3.1.2). Catalysed by glutamine synthetase: M301_1028, M301_1063, M301_1417, M301_2001, M301_2221.
2. L-Glutamine => Carbamoyl phosphate. 2 ATP + L-Glutamine + HCO3- + H2O <=> 2 ADP + Orthophosphate + L-Glutamate + Carbamoyl phosphate (R00575, EC 6.3.5.5). Catalysed by carbamoyl-phosphate synthase large subunit: M301_1998; carbamoyl-phosphate synthase small subunit: M301_2000.
3. Carbamoyl phosphate => L-Citrulline. Reaction R01398 (M301_0893), as in step 1 of reaction sequence 2.
4. L-Citrulline => N-(L-Arginino)succinate. Reaction R01954 (M301_0895), as in step 2 of reaction sequence 2.
5. N-(L-Arginino)succinate => L-Arginine. Reaction R01086 (M301_0076), as in step 3 of reaction sequence 2.
6. L-Arginine => CO2 + Ammonia. Reaction R13308. No gene is listed for this step.

Further reactions
  L-Glutamine => Ammonia. L-Glutamine + H2O <=> L-Glutamate + Ammonia (R00256, EC 6.3.5.5). Catalysed by carbamoyl-phosphate synthase large subunit: M301_1998; carbamoyl-phosphate synthase small subunit: M301_2000.
  Urea <=> Urea-1-carboxylate. ATP + Urea + HCO3- <=> ADP + Orthophosphate + Urea-1-carboxylate (R00774, EC 6.3.4.6). Catalysed by urea/guanidine carboxylase: M301_2218.
  Urea-1-carboxylate => CO2. Urea-1-carboxylate + H2O <=> 2 CO2 + 2 Ammonia (R00005, EC 3.5.1.54). Catalysed by allophanate hydrolase: M301_2217.
  Urea => Ammonia + HCO3-. Urea + 2 H2O <=> HCO3- + 2 Ammonia (R13420, EC 3.5.1.5). Catalysed by urease subunit alpha: M301_1366; urease subunit beta: M301_1365; urease subunit gamma: M301_1364.
  2-Oxoglutarate => L-Glutamate. L-Alanine + 2-Oxoglutarate <=> Pyruvate + L-Glutamate (R00258, EC 2.6.1.2). Catalysed by alanine-synthesizing transaminase: M301_1098.
  2-Oxoglutarate => L-Glutamate. L-Aspartate + 2-Oxoglutarate <=> Oxaloacetate + L-Glutamate (R00355, EC 2.6.1.1). Catalysed by aspartate aminotransferase: M301_1439.

Name of this pathway: Arginine biosynthesis - Methylotenera versatilis
KEGG pathway meh00220
Class: Metabolism > Amino acid metabolism

Modules complete in this genome
  Ornithine biosynthesis, glutamate => ornithine (M00028)
  Arginine biosynthesis, ornithine => arginine (M00844)
